Reactions with no subsystem in Lactobacillus johnsonii ERR2221124
Subsystem of AGORA2 Lactobacillus johnsonii ERR2221124, a genome-scale metabolic model of Lactobacillus johnsonii ERR2221124, version 2.01. It holds 1 reaction.

reaction | equation | compartment | EC | gene rule | PMID
bio1 | 0.0030965 10-Formyltetrahydrofolate + 0.0030965 2-Demethylmenaquinone 8 + 0.0030965 5-Methyltetrahydrofolate + 0.0030965 acyl carrier protein + 0.025011 Peptidoglycan polymer (n subunits) + 0.0030965 Adenosylcobalamin + 0.42793 L-alanine + 0.0030965 S-Adenosyl-L-methionine + 0.2467 L-arginine + 0.20083 L-asparagine + 0.20083 L-aspartate + 40.1102 ATP + 0.0030965 calcium(2+) + 0.0030965 Chloride + 0.010648 cardiolipin (tetraoctadecanoyl, n-C18:0) + 0.010648 cardiolipin (14-methyl-hexadecanoyl, anteiso-C17) + 0.010648 cardiolipin (15-methyl-hexadecanoyl, iso-C17) + 0.0030965 CoA + 0.0030965 Co2+ + 0.084104 CTP + 0.0030965 Cu2+ + 0.076147 L-cysteine + 0.021057 dATP + 0.010989 dCTP + 0.010989 dGTP + DNA replication + 0.021057 dTTP + 0.0030965 FAD + 0.0030965 Fe2+ + 0.0030965 Fe3+ + 0.21909 L-glutamine + 0.21909 L-glutamate + 0.50987 Glycine + 0.001806 glycerol teichoic acid (n=45), linked, unsubstituted + 0.001806 glycerol teichoic acid (n=45), linked, D-ala substituted + 0.001806 glycerol teichoic acid (n=45), linked, glucose substituted + 0.0030965 Reduced glutathione + 0.13541 GTP + 35.5403 H2O + 0.079264 L-histidine + 0.2418 L-isoleucine + 0.0030965 potassium + 0.37539 L-leucine + 0.28544 L-lysine + 0.1278 L-methionine + 0.0030965 magnesium + 0.0030965 Mn2+ + 0.0030965 Menaquinone 8 + 0.0030965 NAD+ + 0.0030965 NADP+ + 0.010648 phosphatidylethanolamine (dioctadecanoyl, n-C18:0) + 0.010648 Phosphatidylethanolamine (14-methyl-hexadecanoyl, anteiso-C17) + 0.010648 Phosphatidylethanolamine (15-methyl-hexadecanoyl, iso-C17) + 0.010648 Phosphatidylglycerol (dioctadecanoyl, n-C18:0) + 0.010648 Phosphatidylglycerol (14-methyl-hexadecanoyl, anteiso-C17) + 0.010648 Phosphatidylglycerol (15-methyl-hexadecanoyl, iso-C17) + 0.15452 L-phenylalanine + 0.0030965 Protoheme + 0.18435 L-proline + Protein biosynthesis + 0.0030965 Putrescine + 0.0030965 Pyridoxal 5-phosphate + 0.0030965 Ubiquinone-8 + 0.0030965 Riboflavin + RNA transcription + 0.17946 L-serine + 0.0030965 Siroheme + 0.0030965 sulfate + 0.0030965 Spermidine + 0.001885 minor teichoic acid (acetylgalactosamine glucose phosphate, n=30) + 0.0030965 5,6,7,8-Tetrahydrofolate + 0.0030965 Thiamine diphosphate + 0.21107 L-threonine + 0.047202 L-tryptophan + 0.12068 L-tyrosine + 0.025011 Undecaprenyl diphosphate + 0.090832 UTP + 0.35223 L-valine + 0.0030965 Zinc -> 0.025011 Peptidoglycan polymer (n-1 subunits) + 40 ADP + 0.0030965 apoprotein + Produced biomass + 0.0030965 Cobinamide + 0.0030965 5,6-Dimethylbenzimidazole + 40 H+ + 39.9969 phosphate + 0.48461 Diphosphate | cytoplasm | - | - | -